# Pinene, camphor and geraniol degradation - Lacibacter sediminis
KEGG pathway lacs00907
Organism: Lacibacter sediminis (Prokaryotes > Bacteria > Bacteroidota > Lacibacter)
Projected from a reference pathway through KEGG orthologs, so not all of it need apply to this organism.
Class: Metabolism > Metabolism of terpenoids and polyketides

[Reactions]
- 3-Hydroxy-3-(4-methylpent-3-en-1-yl)glutaryl-CoA => 7-Methyl-3-oxo-6-octenoyl-CoA. 3-Hydroxy-3-(4-methylpent-3-en-1-yl)glutaryl-CoA <=> 7-Methyl-3-oxo-6-octenoyl-CoA + Acetate (R08090, EC 4.1.3.4). Catalysed by hydroxymethylglutaryl-CoA lyase: H4075_12055.
- 7-Methyl-3-oxo-6-octenoyl-CoA => 5-Methylhex-4-enoyl-CoA. 7-Methyl-3-oxo-6-octenoyl-CoA + CoA <=> 5-Methylhex-4-enoyl-CoA + Acetyl-CoA (R08091, EC 2.3.1.16). Catalysed by acetyl-CoA acyltransferase: H4075_18315.
- 5-Methyl-3-oxo-4-hexenoyl-CoA => 3-Methylcrotonyl-CoA. 5-Methyl-3-oxo-4-hexenoyl-CoA + CoA <=> 3-Methylcrotonyl-CoA + Acetyl-CoA (R08095, EC 2.3.1.16). Catalysed by acetyl-CoA acyltransferase: H4075_18315.
- Links (R)-(+)-Citronellal and Citronellate. (R)-(+)-Citronellal + NAD+ + H2O <=> Citronellate + NADH + H+ (R08087, EC 1.2.1.-). Catalysed by citronellol/citronellal dehydrogenase: H4075_00475.
- Links (S)-(-)-Citronellal and Citronellate. (S)-(-)-Citronellal + NAD+ + H2O <=> Citronellate + NADH + H+ (R08096, EC 1.2.1.-). Catalysed by citronellol/citronellal dehydrogenase: H4075_00475.
- Links beta-Citronellol and (R)-(+)-Citronellal. beta-Citronellol + NAD+ <=> (R)-(+)-Citronellal + NADH + H+ (R10125, EC 1.1.1.-). Catalysed by citronellol/citronellal dehydrogenase: H4075_00475.
- Links (-)-Citronellol and (S)-(-)-Citronellal. (-)-Citronellol + NAD+ <=> (S)-(-)-Citronellal + NADH + H+ (R10126, EC 1.1.1.-). Catalysed by citronellol/citronellal dehydrogenase: H4075_00475.
